Organism: Tarenaya hassleriana
Source: MapMan bin assignment (PLAZA 5.0)

Subgroup 1 (2):
THA.LOC104818404, THA.LOC109116172

Subgroup 2 (8):
THA.LOC104803953, THA.LOC104810904, THA.LOC104814662, THA.LOC104815826, THA.LOC104818938, THA.LOC109116624, THA.LOC109116887, THA.LOC109116902

MapMan bin: External stimuli response > pathogen > defense mechanisms > defensin activities
Identifier: 26.9.3.2
Parent bin: External stimuli response > pathogen > defense mechanisms
Child terms with annotated genes: External stimuli response > pathogen > defense mechanisms > defensin activities > defensin (PDF2) (2); External stimuli response > pathogen > defense mechanisms > defensin activities > defensin (PDF3) (8)
